MapMan bin: Solute transport > channels > MCU calcium uniporter complex > channel component MCU
Species: Actinidia chinensis
Database: MapMan bin assignment (PLAZA 5.0)
Identifier: 24.3.15.1
Parent bin: Solute transport > channels > MCU calcium uniporter complex

Genes assigned to this bin (6):
- Actinidia29842
- Actinidia23143
- Actinidia34515
- Actinidia12105
- Actinidia23821
- Actinidia19158
